D-glucarate degradation in Bacillus mesophilum

Class: Carbohydrate acid metabolism. Proteins placed by automatic annotation (unreviewed entries).

Sub-pathway: 2,5-dioxopentanoate from D-glucarate
Step 1 of 2: glucarate dehydratase (EC 4.2.1.40). Genes: gudD (F7732_04360, A0A7V7RQN8)
  D-glucarate = 5-dehydro-4-deoxy-D-glucarate + H2O [RHEA:14573]
